Cofactor and Prosthetic Group Biosynthesis in Natronomonas pharaonis DSM 2160
Subsystem of KBase model GCF_000026045.1, a genome-scale metabolic model of Natronomonas pharaonis DSM 2160. It holds 3 reactions and 3 genes.
The model file names no subsystems; reactions are grouped by the subsystem or pathway that their identifiers have in BiGG, VMH, KEGG or MetaCyc, so a group may be only a fragment of its pathway.

1. Biotin synthase (rxn08180_c0), EC 2.8.1.6
   S-Adenosyl-L-methionine + S + Dethiobiotin -> L-Methionine + H+ + BIOT + 5'-Deoxyadenosine  (cytosol)
   Genes: bioB

2. thiazole phosphate synthesis (rxn09310_c0)
   ATP + L-Tyrosine + L-Cysteine + 1-deoxy-D-xylulose5-phosphate -> H2O + CO2 + PPi + AMP + L-Alanine + 2 H+ + 4-Methyl-5--2-phosphoethyl-thiazole + 4-Hydroxy-benzylalcohol  (cytosol)
   Genes: NP_RS01985 and ubaA

3. S-adenosylmethione:2-demethylmenaquinone methyltransferase (rxn10094_c0)
   S-Adenosyl-L-methionine + 2-Demethylmenaquinone 8 -> S-Adenosyl-homocysteine + H+ + Menaquinone 8  (cytosol)

Genes: bioB, NP_RS01985, ubaA